Organism: Homo sapiens

Components:
PDE4A (3',5'-cyclic-AMP phosphodiesterase 4A, UniProt P27815)
PDE4D (3',5'-cyclic-AMP phosphodiesterase 4D, UniProt Q08499)

hu.MAP: huMAP3_06687.1
Evidence: machine learning method evidence used in automatic assertion (ECO:0008004)

Complex: Predicted complex PDE4A-PDE4D
Complex Portal accession: CPX-13863